Nicotinate and nicotinamide metabolism in Corynebacterium neomassiliense
Subsystem of 2079482.3 (emmamglass/ProbioticsAndWomensHealth), a genome-scale metabolic model of Corynebacterium neomassiliense. It holds 20 reactions and 23 genes.
The model file names no subsystems; reactions are grouped by the subsystem or pathway that their identifiers have in BiGG, VMH, KEGG or MetaCyc, so a group may be only a fragment of its pathway.
Identifiers like nno:NONO_c64090 are KEGG genes, often of other species, which seem to stand in for this genome's matching genes.

reaction | equation | compartment | EC | gene rule | PMID
L-Aspartate Oxidase | O2 + L-Aspartate -> Iminoaspartate + H2O2 | cytosol | 1.4.3.16 | nno:NONO_c64090 | -
Quinolinate Synthase | Glycerone-phosphate + Iminoaspartate -> Quinolinate + 2 H2O + Phosphate + H+ | cytosol | 2.5.1.72 | cter:A606_04780 or saga:M5M_19155 | -
L-aspartate:NADP+ oxidoreductase (deaminating) | NADP + L-Aspartate <-> NADPH + H+ + Iminoaspartate | cytosol | 1.4.1.21 | ldn:H9L06_04415 | -
L-aspartate:NAD+ oxidoreductase (deaminating) | NAD + L-Aspartate <-> NADH + H+ + Iminoaspartate | cytosol | 1.4.1.21 | ldn:H9L06_04415 | -
Nad(P)(+) Transhydrogenase (B-Specific) | NAD + NADPH <-> NADH + NADP | cytosol | 1.6.1.1, 1.6.1.2, 1.6.1.3 | cter:A606_07235 or cter:A606_07230 | -
Rxnbwi-19.X | ATP + NAD <-> NADP + ADP + H+ | cytosol | 2.7.1.23 | ase:ACPL_6857 or cter:A606_05150 | -
N-Formylmaleamic Acid Amidohydrolase | N-Formyl maleamic acid + H2O <-> Maleamate + Formate + H+ | cytosol | 3.5.1.106 | con:TQ29_12585 | -
NAD diphosphatase | H2O + NAD -> AMP + 2 H+ + Nicotinamide ribonucleotide | cytosol | 3.6.1.22, 3.6.1.9 | mpa:MAP_3299c | -
Atp:Nicotinamide-Nucleotide Adenylyltransferase, Nucleus | Nicotinamide ribonucleotide + ATP <-> NAD + PPi | cytosol | 2.7.7.1, 2.7.7.18 | cter:A606_03630 or mul:MUL_3692 | -
Nicotinamide ribonucleotide phosphohydrolase | H2O + Nicotinamide ribonucleotide <-> Phosphate + N-Ribosylnicotinamide | cytosol | 3.1.3.5 | bana:BARAN1_0251 or bln:Blon_2163 | -
N-ribosylnicotinamide ribohydrolase | N-Ribosylnicotinamide + H2O -> Nicotinamide + beta-D-Ribofuranose + H+ | cytosol | 3.2.2.-, 3.2.2.1 | cter:A606_01585 or cva:CVAR_1003 | -
N-Ribosylnicotinamide:orthophosphate ribosyltransferase | Phosphate + N-Ribosylnicotinamide <-> H+ + Nicotinamide + Ribose 1-phosphate | cytosol | 2.4.2.1 | cva:CVAR_2212 or hum:DVJ78_05270 | -
Nicotinamidase | H2O + Nicotinamide <-> NH3 + Niacin | cytosol | 3.5.1.19, 3.5.1.4 | cter:A606_07870 | -
Nicotinate D-ribonucleoside:orthophosphate ribosyltransferase | Nicotinate D-ribonucleoside + Phosphate <-> Niacin + H+ + Ribose 1-phosphate | cytosol | 2.4.2.1 | cva:CVAR_2212 or hum:DVJ78_05270 | -
Nicotinate Phosphoribosyltransferase | PPi + Nicotinate ribonucleotide <-> PRPP + Niacin | cytosol | 2.4.2.11 | cva:CVAR_0729 or aaxa:NCTC10138_01451 | -
Nicotinamide-D-ribonucleotide amidohydrolase | H2O + Nicotinamide ribonucleotide <-> NH3 + Nicotinate ribonucleotide | cytosol | 3.5.1.42 | cter:A606_06505 | -
Atp:Nicotinamide-Nucleotide Adenylyltransferase, Nucleus | Nicotinate ribonucleotide + ATP -> Deamido-NAD + PPi | cytosol | 2.7.7.1, 2.7.7.18 | cter:A606_03630 or mul:MUL_3692 | -
Deamino-NAD+ nucleotidohydrolase | H2O + Deamido-NAD <-> AMP + 2 H+ + Nicotinate ribonucleotide | cytosol | 3.6.1.22, 3.6.1.9 | mpa:MAP_3299c | -
Nicotinate D-ribonucleotide phosphohydrolase | H2O + Nicotinate ribonucleotide -> Phosphate + Nicotinate D-ribonucleoside | cytosol | 3.1.3.5 | bana:BARAN1_0251 or bln:Blon_2163 | -
Nad(+) Synthase (Glutamine-Hydrolysing) | H2O + ATP + L-Glutamine + Deamido-NAD -> NAD + PPi + AMP + L-Glutamate + 2 H+ | cytosol | 6.3.5.1 | cva:CVAR_2527 | -

Genes: cter:A606_01585, cva:CVAR_1003, cter:A606_03630, mul:MUL_3692, nno:NONO_c64090, cter:A606_07235, cter:A606_07230, cter:A606_04780, saga:M5M_19155, ldn:H9L06_04415, cva:CVAR_2212, hum:DVJ78_05270, ase:ACPL_6857, cter:A606_05150, bana:BARAN1_0251, bln:Blon_2163, cter:A606_07870, con:TQ29_12585, mpa:MAP_3299c, cva:CVAR_0729, aaxa:NCTC10138_01451, cter:A606_06505, cva:CVAR_2527